Organism: Vulcanibacillus modesticaldus. Proteins placed by automatic annotation (unreviewed entries).

Sub-pathway: dimethylallyl diphosphate from (2E)-4-hydroxy-3-methylbutenyl diphosphate
Step 1 of 1: 4-hydroxy-3-methylbut-2-enyl diphosphate reductase (EC 1.17.7.4). Genes: ispH (BHF71_07775, A0A1D2YVM3)
  dimethylallyl diphosphate + 2 oxidized [2Fe-2S]-[ferredoxin] + H2O = (2E)-4-hydroxy-3-methylbut-2-enyl diphosphate + 2 reduced [2Fe-2S]-[ferredoxin] + 2 H(+) [RHEA:24825]
  isopentenyl diphosphate + 2 oxidized [2Fe-2S]-[ferredoxin] + H2O = (2E)-4-hydroxy-3-methylbut-2-enyl diphosphate + 2 reduced [2Fe-2S]-[ferredoxin] + 2 H(+) [RHEA:24488]

Pathway: dimethylallyl diphosphate biosynthesis (isoprenoid biosynthesis) in Vulcanibacillus modesticaldus.
